Gut microbiome atlas model msp_0472: Tryptophan metabolism
Organism: unclassified Clostridiales Family XIII. Incertae Sedis (metagenomic species pangenome msp_0472)
9 reactions.
The model file names no subsystems; reactions are grouped by the subsystem or pathway that their identifiers have in BiGG, VMH, KEGG or MetaCyc, so a group may be only a fragment of its pathway.

1. L-Tryptophan:oxygen 2-oxidoreductase(decarboxylating), EC 1.13.12.3
   O2 + L-Tryptophan => H2O + CO2 + Indole-3-acetamide  (cytosol)

2. Indole-3-acetamide amidohydrolase, EC 3.5.1.4
   H2O + Indole-3-acetamide => NH3 + Indoleacetate  (cytosol)

3. 3-Indoleacetonitrile aminohydrolase, EC 3.5.5.1
   2 H2O + 3-Indoleacetonitrile <=> NH3 + Indoleacetate  (cytosol)

4. L-Tryptophan decarboxy-lyase, EC 4.1.1.28
   L-Tryptophan + H+ => CO2 + Tryptamine  (cytosol)

5. L-Kynurenine hydrolase, EC 3.7.1.3
   H2O + L-Kynurenine => L-Alanine + H+ + Anthranilate  (cytosol)

6. 3-Hydroxy-L-kynurenine hydrolase, EC 3.7.1.3
   H2O + 3-Hydroxy-L-kynurenine => L-Alanine + H+ + 3-Hydroxyanthranilate  (cytosol)

7. 5-Hydroxy-L-tryptophan decarboxy-lyase, EC 4.1.1.28
   H+ + 5-Hydroxy-L-tryptophan => CO2 + Serotonin  (cytosol)

8. Formylkynurenine hydrolase, EC 3.7.1.3
   H2O + N-Formylkynurenine => L-Alanine + H+ + Formylanthranilate  (cytosol)

9. 5-Hydroxykynurenamine decarboxy-lyase, EC 4.1.1.28
   H+ + 5-Hydroxykynurenine => CO2 + 5-Hydroxykynurenamine  (cytosol)